One subsystem of Gut microbiome atlas model msp_0915c, a genome-scale metabolic model of unclassified Candidatus Gastranaerophilales (metagenomic species pangenome msp_0915c): 5 reactions.
The model file names no subsystems; reactions are grouped by the subsystem or pathway that their identifiers have in BiGG, VMH, KEGG or MetaCyc, so a group may be only a fragment of its pathway.

reaction | equation | compartment | EC | gene rule | PMID
(S)-3-Hydroxybutanoyl-CoA:NAD+ oxidoreductase | NADH + H+ + Acetoacetyl-CoA -> NAD + (S)-3-Hydroxybutyryl-CoA | cytosol | 1.1.1.35, 1.1.1.211 | - | -
(S)-3-Hydroxybutanoyl-CoA hydro-lyase | (S)-3-Hydroxybutyryl-CoA <-> H2O + Crotonyl-CoA | cytosol | 4.2.1.17 | - | -
(S)-3-Hydroxybutanoyl-CoA 3-epimerase | (S)-3-Hydroxybutyryl-CoA <-> (R)-3-Hydroxybutanoyl-CoA | cytosol | 5.1.2.3 | - | -
primary_alcohol:NAD+ oxidoreductase | NADH + H+ + RCHO -> NAD + 1-Alcohol | cytosol | 1.1.1.1, 1.1.1.71 | - | -
Rubredoxin:NAD+ oxidoreductase | NAD + Reduced rubredoxin <-> NADH + H+ + Oxidized rubredoxin | cytosol | 1.18.1.1, 1.18.1.4 | - | -

Subsystem: Fatty Acid Degradation